One subsystem of EMBL GEMs Jannaschia pohangensis DSM 19073, a genome-scale metabolic model of Jannaschia pohangensis DSM 19073: 6 reactions and 9 genes.
The model file names no subsystems; reactions are grouped by the subsystem or pathway that their identifiers have in BiGG, VMH, KEGG or MetaCyc, so a group may be only a fragment of its pathway.

1. Alanine racemase, EC 5.1.1.1
   L-Alanine <-> D-Alanine  (cytosol)
   Genes: WP_092777080.1

2. D-Amino acid dehydrogenase, EC 1.4.99.1
   D-Alanine + Flavin adenine dinucleotide oxidized + H2O -> Flavin adenine dinucleotide reduced + Ammonium + Pyruvate  (cytosol)
   Genes: WP_092780096.1

3. L-alanine transaminase, EC 2.6.1.2
   2-Oxoglutarate + L-Alanine <-> L-Glutamate + Pyruvate  (cytosol)
   Genes: WP_092776519.1

4. Aspartate transaminase, EC 2.6.1.1
   2-Oxoglutarate + L-Aspartate <-> L-Glutamate + Oxaloacetate  (cytosol)
   Genes: WP_092776287.1 or WP_092776519.1 or WP_092777235.1 or WP_092777581.1 or WP_092778738.1 or WP_092779639.1

5. E L-alanine-alpha-keto acid aminotransferase, EC 2.6.1.12
   L-Alanine + Oxaloacetate <-> L-Aspartate + Pyruvate  (cytosol)
   Genes: WP_092783260.1

6. Asparagine synthase (glutamine-hydrolysing), EC 6.3.5.4
   L-Aspartate + ATP + L-Glutamine + H2O -> AMP + L-Asparagine + L-Glutamate + H+ + Diphosphate  (cytosol)

Genes: WP_092777080.1, WP_092776519.1, WP_092776287.1, WP_092777235.1, WP_092777581.1, WP_092778738.1, WP_092779639.1, WP_092783260.1, WP_092780096.1

Subsystem: Alanine and Aspartate Metabolism